N-acetylmuramate degradation in Cecembia lonarensis LW9

Class: Amino-sugar metabolism. Proteins placed by automatic annotation (unreviewed entries).

Member: N-acetylmuramic acid 6-phosphate etherase (EC 4.2.1.126). Genes: murQ (B879_03319, K1LV82)
  N-acetyl-D-muramate 6-phosphate + H2O = N-acetyl-D-glucosamine 6-phosphate + (R)-lactate [RHEA:26410]
